Molybdopterin biosynthesis in Streptomyces alboniger

Class: Cofactor biosynthesis. Proteins placed by automatic annotation (unreviewed entries).

Member: molybdopterin molybdotransferase (EC 2.10.1.1). Genes: CP975_14665 (A0A5J6HE93), CP975_18040 (A0A5J6HL51)
  adenylyl-molybdopterin + molybdate = Mo-molybdopterin + AMP + H(+) [RHEA:35047]
Member: GTP 3',8-cyclase (EC 4.1.99.22). Genes: moaA (CP975_07620, A0A5J6HK30)
  GTP + AH2 + S-adenosyl-L-methionine = (8S)-3',8-cyclo-7,8-dihydroguanosine 5'-triphosphate + 5'-deoxyadenosine + L-methionine + A + H(+) [RHEA:49576]
Member: cyclic pyranopterin monophosphate synthase (EC 4.6.1.17). Genes: moaC (CP975_14660, A0A5J6HNG9)
  (8S)-3',8-cyclo-7,8-dihydroguanosine 5'-triphosphate = cyclic pyranopterin phosphate + diphosphate [RHEA:49580]
Other members. Genes: CP975_14655 (A0A5J6HJC7)
